CSNK1A1L: predicted functional interactions
Reactome functional interaction network. Organism: Homo sapiens.

- CSNK1A1L has a predicted functional interaction (classifier score) with ARRB2 (0.91), CSNK1A1 (0.97), CSNK1D (0.88), CSNK1G1 (0.88), CSNK1G3 (0.88), PRKD1 (0.92).